DTTP biosynthesis in Pantoea alhagi

Class: Pyrimidine metabolism. Proteins placed by automatic annotation (unreviewed entries).

Member: thymidylate synthase (EC 2.1.1.45). Genes: thyA (B1H58_11275, A0A1W6B619)
  dUMP + (6R)-5,10-methylene-5,6,7,8-tetrahydrofolate = 7,8-dihydrofolate + dTMP [RHEA:12104]
